Cholesterol metabolism in Mystacornis crossleyi

Class: Steroid metabolism. Proteins placed by automatic annotation (unreviewed entries).

Member: glucosylceramidase (EC 3.2.1.45); galactosylceramidase (EC 3.2.1.46). Genes: Gba_1 (MYSCRO_R04770, A0A7L2SRD7)
  a beta-D-glucosyl-(1<->1')-N-acylsphing-4-enine + H2O = an N-acylsphing-4-enine + D-glucose [RHEA:13269]
  a beta-D-glucosyl-(1<->1')-N-acylsphing-4-enine + cholesterol = cholesteryl 3-beta-D-glucoside + an N-acylsphing-4-enine [RHEA:58264]
  a beta-D-galactosyl-(1<->1')-N-acylsphing-4-enine + H2O = D-galactose + an N-acylsphing-4-enine [RHEA:14297]
  cholesteryl 3-beta-D-glucoside + H2O = cholesterol + D-glucose [RHEA:11956]
  1-(beta-D-galactosyl)-N-dodecanoylsphing-4-enine + cholesterol = cholesteryl 3-beta-D-galactoside + N-dodecanoylsphing-4-enine [RHEA:70255]
  a beta-D-galactosyl-(1<->1')-N-acylsphing-4-enine + cholesterol = cholesteryl 3-beta-D-galactoside + an N-acylsphing-4-enine [RHEA:70235]
  beta-D-glucosyl-N-(9Z-octadecenoyl)-sphing-4E-enine + cholesterol = N-(9Z-octadecenoyl)-sphing-4-enine + cholesteryl 3-beta-D-glucoside [RHEA:58324]
  beta-D-glucosyl-N-octanoylsphing-4E-enine + cholesterol = N-octanoylsphing-4-enine + cholesteryl 3-beta-D-glucoside [RHEA:70303]
  beta-D-glucosyl-(1<->1')-N-(15Z-tetracosenoyl)-sphing-4-enine + cholesterol = N-(15Z-tetracosenoyl)-sphing-4-enine + cholesteryl 3-beta-D-glucoside [RHEA:70315]
  a beta-D-xylosyl-(1<->1')-N-acylsphing-4-enine + cholesterol = cholesteryl 3-beta-D-xyloside + an N-acylsphing-4-enine [RHEA:70239]
  beta-D-glucosyl-N-dodecanoylsphing-4-enine + cholesterol = N-dodecanoylsphing-4-enine + cholesteryl 3-beta-D-glucoside [RHEA:70307]
  beta-D-xylosyl-(1<->1')-N-(9Z-octadecenoyl)-sphing-4-enine + cholesterol = cholesteryl 3-beta-D-xyloside + N-(9Z-octadecenoyl)-sphing-4-enine [RHEA:70251]
  beta-D-glucosyl-(1<->1)-N-octadecanoylsphing-4-enine + cholesterol = cholesteryl 3-beta-D-glucoside + N-octadecanoylsphing-4-enine [RHEA:70311]
Member: galactosylceramidase (EC 3.2.1.46); glucosylceramidase (EC 3.2.1.45). Genes: Gba_2 (MYSCRO_R00745, A0A7L2SRY6)
  beta-D-glucosyl-N-(9Z-octadecenoyl)-sphing-4E-enine + cholesterol = N-(9Z-octadecenoyl)-sphing-4-enine + cholesteryl 3-beta-D-glucoside [RHEA:58324]
  a beta-D-galactosyl-(1<->1')-N-acylsphing-4-enine + cholesterol = cholesteryl 3-beta-D-galactoside + an N-acylsphing-4-enine [RHEA:70235]
  1-(beta-D-galactosyl)-N-dodecanoylsphing-4-enine + cholesterol = cholesteryl 3-beta-D-galactoside + N-dodecanoylsphing-4-enine [RHEA:70255]
  a beta-D-galactosyl-(1<->1')-N-acylsphing-4-enine + H2O = D-galactose + an N-acylsphing-4-enine [RHEA:14297]
  a beta-D-glucosyl-(1<->1')-N-acylsphing-4-enine + cholesterol = cholesteryl 3-beta-D-glucoside + an N-acylsphing-4-enine [RHEA:58264]
  a beta-D-glucosyl-(1<->1')-N-acylsphing-4-enine + H2O = an N-acylsphing-4-enine + D-glucose [RHEA:13269]
  cholesteryl 3-beta-D-glucoside + H2O = cholesterol + D-glucose [RHEA:11956]
  beta-D-xylosyl-(1<->1')-N-(9Z-octadecenoyl)-sphing-4-enine + cholesterol = cholesteryl 3-beta-D-xyloside + N-(9Z-octadecenoyl)-sphing-4-enine [RHEA:70251]
  a beta-D-xylosyl-(1<->1')-N-acylsphing-4-enine + cholesterol = cholesteryl 3-beta-D-xyloside + an N-acylsphing-4-enine [RHEA:70239]
  beta-D-glucosyl-N-octanoylsphing-4E-enine + cholesterol = N-octanoylsphing-4-enine + cholesteryl 3-beta-D-glucoside [RHEA:70303]
  beta-D-glucosyl-(1<->1')-N-(15Z-tetracosenoyl)-sphing-4-enine + cholesterol = N-(15Z-tetracosenoyl)-sphing-4-enine + cholesteryl 3-beta-D-glucoside [RHEA:70315]
  beta-D-glucosyl-(1<->1)-N-octadecanoylsphing-4-enine + cholesterol = cholesteryl 3-beta-D-glucoside + N-octadecanoylsphing-4-enine [RHEA:70311]
  beta-D-glucosyl-N-dodecanoylsphing-4-enine + cholesterol = N-dodecanoylsphing-4-enine + cholesteryl 3-beta-D-glucoside [RHEA:70307]
Member: galactosylceramidase (EC 3.2.1.46); glucosylceramidase (EC 3.2.1.45). Genes: Gba_0 (MYSCRO_R06872, A0A7L2SRJ1)
  1-(beta-D-galactosyl)-N-dodecanoylsphing-4-enine + cholesterol = cholesteryl 3-beta-D-galactoside + N-dodecanoylsphing-4-enine [RHEA:70255]
  cholesteryl 3-beta-D-glucoside + H2O = cholesterol + D-glucose [RHEA:11956]
  a beta-D-galactosyl-(1<->1')-N-acylsphing-4-enine + H2O = D-galactose + an N-acylsphing-4-enine [RHEA:14297]
  a beta-D-glucosyl-(1<->1')-N-acylsphing-4-enine + H2O = an N-acylsphing-4-enine + D-glucose [RHEA:13269]
  a beta-D-glucosyl-(1<->1')-N-acylsphing-4-enine + cholesterol = cholesteryl 3-beta-D-glucoside + an N-acylsphing-4-enine [RHEA:58264]
  beta-D-glucosyl-N-(9Z-octadecenoyl)-sphing-4E-enine + cholesterol = N-(9Z-octadecenoyl)-sphing-4-enine + cholesteryl 3-beta-D-glucoside [RHEA:58324]
  a beta-D-galactosyl-(1<->1')-N-acylsphing-4-enine + cholesterol = cholesteryl 3-beta-D-galactoside + an N-acylsphing-4-enine [RHEA:70235]
  beta-D-xylosyl-(1<->1')-N-(9Z-octadecenoyl)-sphing-4-enine + cholesterol = cholesteryl 3-beta-D-xyloside + N-(9Z-octadecenoyl)-sphing-4-enine [RHEA:70251]
  beta-D-glucosyl-N-dodecanoylsphing-4-enine + cholesterol = N-dodecanoylsphing-4-enine + cholesteryl 3-beta-D-glucoside [RHEA:70307]
  a beta-D-xylosyl-(1<->1')-N-acylsphing-4-enine + cholesterol = cholesteryl 3-beta-D-xyloside + an N-acylsphing-4-enine [RHEA:70239]
  beta-D-glucosyl-(1<->1)-N-octadecanoylsphing-4-enine + cholesterol = cholesteryl 3-beta-D-glucoside + N-octadecanoylsphing-4-enine [RHEA:70311]
  beta-D-glucosyl-N-octanoylsphing-4E-enine + cholesterol = N-octanoylsphing-4-enine + cholesteryl 3-beta-D-glucoside [RHEA:70303]
  beta-D-glucosyl-(1<->1')-N-(15Z-tetracosenoyl)-sphing-4-enine + cholesterol = N-(15Z-tetracosenoyl)-sphing-4-enine + cholesteryl 3-beta-D-glucoside [RHEA:70315]
Other members. Genes: Star (MYSCRO_R01707, A0A7L2SSI0)
